Isoprenoid biosynthesis in Nodosilinea sp. E11

Genome GCF_032813545.1 (Cyanobacteriota); 11 of 18 orthologous groups present.

- GlpA, Glycerol-3-phosphate dehydrogenase (COG0578; EC 1.1.5.3): RRF56_RS16265 (WP_317034225.1, 557 aa)
  a quinone + sn-glycerol 3-phosphate = dihydroxyacetone phosphate + a quinol
- GpsA, Glycerol-3-phosphate dehydrogenase (COG0240; EC 1.1.1.94): RRF56_RS16270 (WP_317034226.1, 330 aa)
  (1) sn-glycerol 3-phosphate + NAD(+) = dihydroxyacetone phosphate + NADH + H(+). (2) sn-glycerol 3-phosphate + NADP(+) = dihydroxyacetone phosphate + NADPH + H(+)
- GldA, Glycerol dehydrogenase (COG0371; EC 1.1.1.6): RRF56_RS07605 (WP_317037035.1, 387 aa)
  glycerol + NAD(+) = dihydroxyacetone + NADH + H(+)
- LldD, Isopentenyl-diphosphate delta-isomerase (COG1304; EC 5.3.3.2): RRF56_RS04095 (WP_317036354.1, 347 aa), RRF56_RS06145 (WP_317036756.1, 387 aa)
  isopentenyl diphosphate = dimethylallyl diphosphate
- Dxr, 1-deoxy-D-xylulose 5-phosphate reductoisomerase (COG0743; EC 1.1.1.267): RRF56_RS12685 (WP_317038008.1, 397 aa)
  2-C-methyl-D-erythritol 4-phosphate + NADP(+) = 1-deoxy-D-xylulose 5-phosphate + NADPH + H(+)
- IspA, Geranylgeranyl pyrophosphate synthase (COG0142; EC 2.5.1.10): RRF56_RS13610 (WP_317038183.1, 323 aa), RRF56_RS25230 (WP_317035911.1, 319 aa)
  isopentenyl diphosphate + (2E)-geranyl diphosphate = (2E,6E)-farnesyl diphosphate + diphosphate
- IspD, 2-C-methyl-D-erythritol 4-phosphate cytidylyltransferase (COG1211; EC 2.7.7.60): RRF56_RS20280 (WP_317034970.1, 230 aa)
  2-C-methyl-D-erythritol 4-phosphate + CTP + H(+) = 4-CDP-2-C-methyl-D-erythritol + diphosphate
- IspE, 4-diphosphocytidyl-2-C-methyl-D-erythritol 2-phosphate synthase (COG1947; EC 2.7.1.148): RRF56_RS16565 (WP_317034285.1, 314 aa)
  4-CDP-2-C-methyl-D-erythritol + ATP = 4-CDP-2-C-methyl-D-erythritol 2-phosphate + ADP + H(+)
- IspF, 2-C-methyl-D-erythritol 2,4-cyclodiphosphate synthase (COG0245; EC 4.6.1.12): RRF56_RS14960 (WP_317033968.1, 161 aa)
  4-CDP-2-C-methyl-D-erythritol 2-phosphate = 2-C-methyl-D-erythritol 2,4-cyclic diphosphate + CMP
- IspG, 4-hydroxy-3-methylbut-2-enyl diphosphate synthase IspG/GcpE (COG0821; EC 1.17.7.1;EC 1.17.7.3): RRF56_RS09430 (WP_317037386.1, 413 aa)
  (2E)-4-hydroxy-3-methylbut-2-enyl diphosphate + 2 oxidized [2Fe-2S]-[ferredoxin] + H2O = 2-C-methyl-D-erythritol 2,4-cyclic diphosphate + 2 reduced [2Fe-2S]-[ferredoxin] + H(+); (2E)-4-hydroxy-3-methylbut-2-enyl diphosphate + oxidized [flavodoxin] + H2O + 2 H(+) = 2-C-methyl-D-erythritol 2,4-cyclic diphosphate + reduced [flavodoxin]
- IspH, 4-Hydroxy-3-methylbut-2-enyl diphosphate reductase IspH (COG0761; EC 1.17.7.4): RRF56_RS11080 (WP_317037703.1, 402 aa)
  (1) isopentenyl diphosphate + 2 oxidized [2Fe-2S]-[ferredoxin] + H2O = (2E)-4-hydroxy-3-methylbut-2-enyl diphosphate + 2 reduced [2Fe-2S]-[ferredoxin] + 2 H(+). (2) dimethylallyl diphosphate + 2 oxidized [2Fe-2S]-[ferredoxin] + H2O = (2E)-4-hydroxy-3-methylbut-2-enyl diphosphate + 2 reduced [2Fe-2S]-[ferredoxin] + 2 H(+)
Not found in this genome: DAK1 (COG2376), PksG (COG3425), HMG1 (COG1257), ERG12 (COG1577), ERG8 (COG3890), MVD1 (COG3407), Idi (COG1443)
